Organism: Protaetiibacter intestinalis 2DFWR-13, genome GCF_003627075.1 (Actinomycetota); 17 of 20 orthologous groups of one pathway present.

- PurF, Glutamine phosphoribosylpyrophosphate amidotransferase (COG0034; EC 2.4.2.14): D7I47_RS05210 (WP_120762059.1, 485 aa)
  5-phospho-beta-D-ribosylamine + L-glutamate + diphosphate = 5-phospho-alpha-D-ribose 1-diphosphate + L-glutamine + H2O
- PurD, Phosphoribosylamine-glycine ligase (COG0151; EC 6.3.4.13): D7I47_RS05230 (WP_120762062.1, 428 aa)
  5-phospho-beta-D-ribosylamine + glycine + ATP = N(1)-(5-phospho-beta-D-ribosyl)glycinamide + ADP + phosphate + H(+)
- PurN, Folate-dependent phosphoribosylglycinamide formyltransferase (COG0299; EC 2.1.2.2): D7I47_RS03895 (WP_120761831.1, 196 aa)
  N(1)-(5-phospho-beta-D-ribosyl)glycinamide + (6R)-10-formyltetrahydrofolate = N(2)-formyl-N(1)-(5-phospho-beta-D-ribosyl)glycinamide + (6S)-5,6,7,8-tetrahydrofolate + H(+)
- PurU, Formyltetrahydrofolate hydrolase (COG0788; EC 3.5.1.10): D7I47_RS03775 (WP_120761808.1, 283 aa)
  (6R)-10-formyltetrahydrofolate + H2O = (6S)-5,6,7,8-tetrahydrofolate + formate + H(+)
- PurL1, Phosphoribosylformylglycinamidine (FGAM) synthase, synthetase domain (COG0046; EC 6.3.5.3): D7I47_RS05295 (WP_227000879.1, 763 aa)
  N(2)-formyl-N(1)-(5-phospho-beta-D-ribosyl)glycinamide + L-glutamine + ATP + H2O = 2-formamido-N(1)-(5-O-phospho-beta-D-ribosyl)acetamidine + L-glutamate + ADP + phosphate + H(+)
- PurL2, Phosphoribosylformylglycinamidine (FGAM) synthase, glutamine amidotransferase domain (COG0047; EC 6.3.5.3): D7I47_RS05260 (WP_120762066.1, 234 aa)
  N(2)-formyl-N(1)-(5-phospho-beta-D-ribosyl)glycinamide + L-glutamine + ATP + H2O = 2-formamido-N(1)-(5-O-phospho-beta-D-ribosyl)acetamidine + L-glutamate + ADP + phosphate + H(+)
- PurS, Phosphoribosylformylglycinamidine (FGAM) synthase, PurS subunit (COG1828; EC 6.3.5.3): D7I47_RS05255 (WP_120762065.1, 80 aa)
  N(2)-formyl-N(1)-(5-phospho-beta-D-ribosyl)glycinamide + L-glutamine + ATP + H2O = 2-formamido-N(1)-(5-O-phospho-beta-D-ribosyl)acetamidine + L-glutamate + ADP + phosphate + H(+)
- PurM, Phosphoribosylaminoimidazole (AIR) synthetase (COG0150; EC 6.3.3.1): D7I47_RS05205 (WP_120762058.1, 375 aa)
  2-formamido-N(1)-(5-O-phospho-beta-D-ribosyl)acetamidine + ATP = 5-amino-1-(5-phospho-beta-D-ribosyl)imidazole + ADP + phosphate + H(+)
- PurK, Phosphoribosylaminoimidazole carboxylase (NCAIR synthetase) (COG0026; EC 6.3.4.18): D7I47_RS08695 (WP_120762672.1, 373 aa)
  5-amino-1-(5-phospho-beta-D-ribosyl)imidazole + hydrogencarbonate + ATP = 5-carboxyamino-1-(5-phospho-D-ribosyl)imidazole + ADP + phosphate + 2 H(+)
- PurE, Phosphoribosylcarboxyaminoimidazole (NCAIR) mutase (COG0041; EC 5.4.99.18): D7I47_RS08700 (WP_120763885.1, 155 aa)
  5-carboxyamino-1-(5-phospho-D-ribosyl)imidazole + H(+) = 5-amino-1-(5-phospho-D-ribosyl)imidazole-4-carboxylate
- PurC, Phosphoribosylaminoimidazole-succinocarboxamide (SAICAR) synthase (COG0152; EC 6.3.2.6): D7I47_RS05235 (WP_193726461.1, 295 aa)
  5-amino-1-(5-phospho-D-ribosyl)imidazole-4-carboxylate + L-aspartate + ATP = (2S)-2-[5-amino-1-(5-phospho-beta-D-ribosyl)imidazole-4-carboxamido]succinate + ADP + phosphate + 2 H(+)
- PurB, Adenylosuccinate lyase (COG0015; EC 4.3.2.2): D7I47_RS05685 (WP_120762146.1, 461 aa), D7I47_RS08150 (WP_120762574.1, 383 aa)
  (1) N(6)-(1,2-dicarboxyethyl)-AMP = fumarate + AMP. (2) (2S)-2-[5-amino-1-(5-phospho-beta-D-ribosyl)imidazole-4-carboxamido]succinate = 5-amino-1-(5-phospho-beta-D-ribosyl)imidazole-4-carboxamide + fumarate
- PurH, Phosphoribosylaminoimidazolecarboxamide formyltransferase (AICAR transformylase) (COG0138; EC 2.1.2.3): D7I47_RS03890 (WP_120761830.1, 544 aa)
  (6R)-10-formyltetrahydrofolate + 5-amino-1-(5-phospho-beta-D-ribosyl)imidazole-4-carboxamide = 5-formamido-1-(5-phospho-D-ribosyl)imidazole-4-carboxamide + (6S)-5,6,7,8-tetrahydrofolate
- PurA, Adenylosuccinate synthase (COG0104; EC 6.3.4.4): D7I47_RS05345 (WP_120762082.1, 427 aa)
  IMP + L-aspartate + GTP = N(6)-(1,2-dicarboxyethyl)-AMP + GDP + phosphate + 2 H(+)
- GuaB, IMP dehydrogenase/GMP reductase (COG0516; EC 1.1.1.205): D7I47_RS04030 (WP_120761858.1, 373 aa), D7I47_RS04040 (WP_120761860.1, 500 aa), D7I47_RS11050 (WP_120763102.1, 479 aa)
  IMP + NAD(+) + H2O = XMP + NADH + H(+)
- GuaA1, GMP synthase, glutamine amidotransferase domain (COG0518; EC 6.3.5.2): D7I47_RS04000 (WP_120761852.1, 526 aa)
  XMP + L-glutamine + ATP + H2O = GMP + L-glutamate + AMP + diphosphate + 2 H(+)
- GuaA2, GMP synthase, PP-ATPase domain/subunit (COG0519; EC 6.3.5.2): D7I47_RS04000 (WP_120761852.1, 526 aa)
  XMP + L-glutamine + ATP + H2O = GMP + L-glutamate + AMP + diphosphate + 2 H(+)
Not found in this genome: PurT (COG0027), PurP (COG1759), PurO (COG3363)

Pathway or system: Purine biosynthesis.
